Glycine biosynthesis in Rhodoplanes elegans

Class: Amino-acid biosynthesis. Proteins placed by automatic annotation (unreviewed entries).

Sub-pathway: glycine from L-serine
Step 1 of 1: glycine hydroxymethyltransferase (EC 2.1.2.1). Genes: glyA (CH338_08005, A0A327KNE2)
  (6R)-5,10-methylene-5,6,7,8-tetrahydrofolate + glycine + H2O = (6S)-5,6,7,8-tetrahydrofolate + L-serine [RHEA:15481]
